Organism: Calamus simplicifolius
Source: MapMan bin assignment (PLAZA 5.0)

Component (1):
CALSI_Maker00002737

Component (1):
CALSI_Maker00040427

Component (1):
CALSI_Maker00001201

MapMan bin: Cell cycle organisation > mitosis and meiosis > meiotic recombination > meiotic double strand break processing > MRE11-RAD50-NBS1 (MRN) complex
Identifier: 13.3.5.3.1
Parent bin: Cell cycle organisation > mitosis and meiosis > meiotic recombination > meiotic double strand break processing
Child terms with annotated genes: Cell cycle organisation > mitosis and meiosis > meiotic recombination > meiotic double strand break processing > MRE11-RAD50-NBS1 (MRN) complex > component MRE11 (1); Cell cycle organisation > mitosis and meiosis > meiotic recombination > meiotic double strand break processing > MRE11-RAD50-NBS1 (MRN) complex > component RAD50 (1); Cell cycle organisation > mitosis and meiosis > meiotic recombination > meiotic double strand break processing > MRE11-RAD50-NBS1 (MRN) complex > component NBS1 (1)
